Pathway: RNA degradation - Corynebacterium hansenii
KEGG pathway chan03018
Organism: Corynebacterium hansenii (Prokaryotes > Bacteria > Actinomycetota > Corynebacterium)
The steps and any description are KEGG's general ones. This genome's genes are matched to them by orthology.
Class: Genetic Information Processing > Folding, sorting and degradation

## Genes
- pnp (CHAN_05795): Polyribonucleotide nucleotidyltransferase [K00962; EC 2.7.7.8]
- eno (CHAN_10190): Enolase [K01689; EC 4.2.1.11]
- CHAN_04705: transcription termination factor Rho [K03628]
- recQ (CHAN_03740): ATP-dependent DNA helicase RecQ [K03654; EC 5.6.2.4]
- dnaK4 (CHAN_12930): molecular chaperone DnaK [K04043]
- groL1 (CHAN_02220): 60 kDa chaperonin 1 [K04077; EC 5.6.1.7]
- groL2 (CHAN_12485): 60 kDa chaperonin 1 [K04077; EC 5.6.1.7]
- deaD (CHAN_04555): ATP-dependent RNA helicase DeaD [K05592; EC 5.6.2.7]
- rne (CHAN_03725): Ribonuclease E [K08300; EC 3.1.26.12]
- CHAN_05845: ribonuclease J [K12574; EC 3.1.-.-]
- CHAN_10645: Polyphosphate kinase 2 (PPK2) [K22468; EC 2.7.4.34]
- CHAN_12475: Polyphosphate kinase 2 (PPK2) [K22468; EC 2.7.4.34]
